Pathway: Bacterial chemotaxis - Candidatus Methylospira mobilis
KEGG pathway mmob02030
Organism: Candidatus Methylospira mobilis (Prokaryotes > Bacteria > other Gammaproteobacteria > Methylospira)
Derived from the reference map by orthology, which does not show that the pathway is active here.
Class: Cellular Processes > Cell motility

Chemotaxis is the process by which cells sense chemical gradients in their environment and then move towards more favorable conditions. In chemotaxis, events at the receptors control autophosphorylation of the CheA histidine kinase, and the phosphohistidine is the substrate for the response regulator CheY, which catalyzes the transfer of the phosphoryl group to a conserved aspartate. The resulting CheY-P can interact with the switch mechanism in the motor. This interaction causes a change in behavior, such as in direction or speed of rotation of flagella.

Interactions and regulation (reference wiring, genes placed by orthology):
Key: -> activation, -| inhibition, => induced expression, =| repressed expression, --- binding, -+- dissociation, ..> indirect effect, -/- lost interaction, ... state change.
F6R98_09965 [cheA] group (F6R98_09965 [cheA], F6R98_18505 [cheA], F6R98_12245 [cheA], F6R98_06805 [cheA], F6R98_07235 [cheA], F6R98_12275 [cheA]) -> cheY group (cheY, F6R98_09960 [cheY], F6R98_09975 [cheY], F6R98_18510 [cheY], F6R98_17120 [cheY], F6R98_06795 [cheY], F6R98_07230 [cheY]); cheB group (cheB, F6R98_12270 [cheB], F6R98_15495 [cheB], F6R98_12255 [cheB], F6R98_05335 [cheB], F6R98_06825 [cheB], F6R98_07265 [cheB], F6R98_13645 [cheBR], F6R98_06080 [cheBR], F6R98_07540 [cheBR]) (phosphorylation)
cheB group -> F6R98_00670 [mcp] group (F6R98_00670 [mcp], F6R98_00720 [mcp], F6R98_03620 [mcp], F6R98_16295 [mcp], F6R98_10220 [mcp], F6R98_19955 [mcp], F6R98_03625 [mcp], F6R98_09935 [mcp], F6R98_02570 [mcp], F6R98_01825 [mcp], F6R98_01910 [mcp], F6R98_05340 [mcp], F6R98_05345 [mcp], F6R98_06785 [mcp], F6R98_07245 [mcp], F6R98_07820 [mcp], F6R98_07895 [mcp], F6R98_17565 [mcp], F6R98_11120 [mcp], F6R98_11125 [mcp], F6R98_18535 [mcp], F6R98_16980 [mcp], F6R98_12265 [mcp], F6R98_18795 [mcp], F6R98_14045 [mcp], F6R98_14050 [mcp], F6R98_14055 [mcp]) (demethylation, inhibition)
F6R98_00670 [mcp] group -> the complex of F6R98_09940 [cheW] group (F6R98_09940 [cheW], F6R98_02565 [cheW], F6R98_01915 [cheW], F6R98_18530 [cheW], F6R98_16985 [cheW], F6R98_17140 [cheW], F6R98_12260 [cheW], F6R98_06790 [cheW], F6R98_07240 [cheW], F6R98_07250 [cheW], F6R98_07815 [cheW], F6R98_17150 [cheW]) + F6R98_09965 [cheA] group
cheY group ..> the complex of fliN + fliM + fliG
cheY group -+- F6R98_17115 [cheC]
F6R98_17115 [cheC] --- cheD/F6R98_06820 [cheD]
cheD/F6R98_06820 [cheD] -> F6R98_00670 [mcp] group
the complex of fliN + fliM + fliG ..> the complex of motA/F6R98_07150 [motA] + motB group (motB, F6R98_04370 [motB], F6R98_13170 [motB], F6R98_07145 [motB])
F6R98_09955 [cheR] group (F6R98_09955 [cheR], F6R98_15500 [cheR], F6R98_18515 [cheR], F6R98_17145 [cheR], F6R98_12250 [cheR], F6R98_06815 [cheR], F6R98_07255 [cheR], F6R98_13645 [cheBR], F6R98_06080 [cheBR], F6R98_07540 [cheBR]) -> F6R98_00670 [mcp] group (methylation, inhibition)
cheZ -| cheY group (dephosphorylation)
fliN -| cheY group (dephosphorylation)

Genes:
F6R98_00670: hypothetical protein [K03406]
F6R98_00720: chemotaxis protein [K03406]
F6R98_03620: HAMP domain-containing protein [K03406]
F6R98_16295: hypothetical protein [K03406]
F6R98_10220: chemotaxis protein [K03406]
F6R98_19955: HAMP domain-containing protein [K03406]
F6R98_03625: PAS domain-containing protein [K03406]
F6R98_09935: methyl-accepting chemotaxis protein [K03406]
F6R98_02570: methyl-accepting chemotaxis protein [K03406]
F6R98_01825: PAS domain-containing protein [K03406]
F6R98_01910: methyl-accepting chemotaxis protein [K03406]
F6R98_05340: hypothetical protein [K03406]
F6R98_05345: methyl-accepting chemotaxis protein [K03406]
F6R98_06785: methyl-accepting chemotaxis protein [K03406]
F6R98_07245: diguanylate cyclase [K03406]
F6R98_07820: methyl-accepting chemotaxis protein [K03406]
F6R98_07895: PAS domain-containing protein [K03406]
F6R98_17565: methyl-accepting chemotaxis protein [K03406]
F6R98_11120: HAMP domain-containing protein [K03406]
F6R98_11125: methyl-accepting chemotaxis protein [K03406]
F6R98_18535: methyl-accepting chemotaxis protein [K03406]
F6R98_16980: PAS domain S-box protein [K03406]
F6R98_12265: methyl-accepting chemotaxis protein [K03406]
F6R98_18795: methyl-accepting chemotaxis protein [K03406]
F6R98_14045: methyl-accepting chemotaxis protein [K03406]
F6R98_14050: methyl-accepting chemotaxis protein [K03406]
F6R98_14055: methyl-accepting chemotaxis protein [K03406]
F6R98_09965: chemotaxis protein CheA [K03407; EC 2.7.13.3]
F6R98_18505: chemotaxis protein CheA [K03407; EC 2.7.13.3]
F6R98_12245: chemotaxis protein CheA [K03407; EC 2.7.13.3]
F6R98_06805: chemotaxis protein CheA [K03407; EC 2.7.13.3]
F6R98_07235: chemotaxis protein CheA [K03407; EC 2.7.13.3]
F6R98_12275: hypothetical protein [K03407; EC 2.7.13.3]
F6R98_09940: chemotaxis protein CheW [K03408]
F6R98_02565: chemotaxis protein CheW [K03408]
F6R98_01915: purine-binding chemotaxis protein CheW [K03408]
F6R98_18530: chemotaxis protein CheW [K03408]
F6R98_16985: chemotaxis protein CheW [K03408]
F6R98_17140: purine-binding chemotaxis protein CheW [K03408]
F6R98_12260: purine-binding chemotaxis protein CheW [K03408]
F6R98_06790: chemotaxis protein CheW [K03408]
F6R98_07240: chemotaxis protein CheW [K03408]
F6R98_07250: chemotaxis protein CheW [K03408]
F6R98_07815: chemotaxis protein CheW [K03408]
F6R98_17150: chemotaxis protein CheW [K03408]
F6R98_09960: response regulator [K03413]
F6R98_09975: response regulator [K03413]
F6R98_18510: response regulator [K03413]
F6R98_17120: response regulator [K03413]
F6R98_06795: response regulator [K03413]
F6R98_07230: response regulator [K03413]
cheY (F6R98_07270): chemotaxis protein CheY [K03413]
F6R98_17115: hypothetical protein [K03410]
cheZ (F6R98_07275): protein phosphatase CheZ [K03414]
F6R98_12270: response regulator [K03412; EC 3.1.1.61, 3.5.1.44]
cheB (F6R98_09945): chemotaxis-specific protein-glutamate methyltransferase CheB [K03412; EC 3.1.1.61, 3.5.1.44]
F6R98_15495: chemotaxis protein CheB [K03412; EC 3.1.1.61, 3.5.1.44]
cheB (F6R98_18525): chemotaxis-specific protein-glutamate methyltransferase CheB [K03412; EC 3.1.1.61, 3.5.1.44]
cheB (F6R98_17125): chemotaxis-specific protein-glutamate methyltransferase CheB [K03412; EC 3.1.1.61, 3.5.1.44]
F6R98_12255: chemotaxis response regulator protein-glutamate methylesterase [K03412; EC 3.1.1.61, 3.5.1.44]
F6R98_05335: chemotaxis response regulator protein-glutamate methylesterase [K03412; EC 3.1.1.61, 3.5.1.44]
F6R98_06825: chemotaxis response regulator protein-glutamate methylesterase [K03412; EC 3.1.1.61, 3.5.1.44]
F6R98_07265: chemotaxis response regulator protein-glutamate methylesterase [K03412; EC 3.1.1.61, 3.5.1.44]
F6R98_13645: SAM-dependent methyltransferase [K13924; EC 2.1.1.80, 3.1.1.61]
F6R98_06080: SAM-dependent methyltransferase [K13924; EC 2.1.1.80, 3.1.1.61]
F6R98_07540: EAL domain-containing protein [K13924; EC 2.1.1.80, 3.1.1.61]
F6R98_06820: chemotaxis protein CheD [K03411; EC 3.5.1.44]
cheD (F6R98_07260): chemoreceptor glutamine deamidase CheD [K03411; EC 3.5.1.44]
F6R98_09955: protein-glutamate O-methyltransferase CheR [K00575; EC 2.1.1.80]
F6R98_15500: protein-glutamate O-methyltransferase CheR [K00575; EC 2.1.1.80]
F6R98_18515: protein-glutamate O-methyltransferase CheR [K00575; EC 2.1.1.80]
F6R98_17145: hypothetical protein [K00575; EC 2.1.1.80]
F6R98_12250: methyltransferase domain-containing protein [K00575; EC 2.1.1.80]
F6R98_06815: SAM-dependent methyltransferase [K00575; EC 2.1.1.80]
F6R98_07255: chemotaxis protein CheR [K00575; EC 2.1.1.80]
fliG (F6R98_03835): flagellar motor switch protein FliG [K02410]
fliM (F6R98_03805): flagellar motor switch protein FliM [K02416]
fliN (F6R98_03800): flagellar motor switch protein FliN [K02417]
motA (F6R98_07110): flagellar motor stator protein MotA [K02556]
F6R98_07150: flagellar motor protein [K02556]
F6R98_04370: OmpA family protein [K02557]
F6R98_13170: OmpA family protein [K02557]
motB (F6R98_07105): flagellar motor protein MotB [K02557]
F6R98_07145: OmpA family protein [K02557]
